Cholesterol biosynthesis in Climacteris rufus

Class: Steroid biosynthesis. Proteins placed by automatic annotation (unreviewed entries).

Member: Delta(14)-sterol reductase (EC 1.3.1.70). Genes: Lbr (CLIRUF_R13476, A0A7K6QKV2)
  4,4-dimethyl-5alpha-cholesta-8,24-dien-3beta-ol + NADP(+) = 4,4-dimethyl-5alpha-cholesta-8,14,24-trien-3beta-ol + NADPH + H(+) [RHEA:18561]
  4,4-dimethyl-8,14-cholestadien-3beta-ol + NADPH + H(+) = 4,4-dimethyl-5alpha-cholest-8-en-3beta-ol + NADP(+) [RHEA:46812]
  5alpha-cholest-8,14-dien-3beta-ol + NADPH + H(+) = 5alpha-cholest-8-en-3beta-ol + NADP(+) [RHEA:46456]
Member: diphosphomevalonate decarboxylase (EC 4.1.1.33). Genes: Mvd (CLIRUF_R08756, A0A7K6R4K8)
  (R)-5-diphosphomevalonate + ATP = isopentenyl diphosphate + ADP + CO2 + phosphate [RHEA:23732]
Member: 7-dehydrocholesterol reductase (EC 1.3.1.21). Genes: Dhcr7 (CLIRUF_R08899, A0A7K6QKZ4)
  cholesterol + NADP(+) = 7-dehydrocholesterol + NADPH + H(+) [RHEA:23984]
  7-dehydrodesmosterol + NADPH + H(+) = desmosterol + NADP(+) [RHEA:46740]
